# Vesicle trafficking > post-Golgi trafficking > vesicle tethering > HOPS/CORVET tethering complexes > component VPS33

Organism: Brachypodium distachyon
Source: MapMan bin assignment (PLAZA 5.0)

Genes assigned to this bin (2):
- Bradi1g65362
- LOC100837006 (vacuolar protein-sorting-associated protein 33 homolog)

Identifier: 22.3.4.9.4
Parent bin: Vesicle trafficking > post-Golgi trafficking > vesicle tethering > HOPS/CORVET tethering complexes
